XMP biosynthesis via de novo pathway in Marinobacterium aestuarii

Class: Purine metabolism. Proteins placed by automatic annotation (unreviewed entries).

Sub-pathway: XMP from IMP
Step 1 of 1: IMP dehydrogenase (EC 1.1.1.205). Genes: guaB (A8C75_04920, A0A1A9F4F3)
  IMP + NAD(+) + H2O = XMP + NADH + H(+) [RHEA:11708]
